One subsystem of Gut microbiome atlas model msp_1987, a genome-scale metabolic model of unclassified Muribaculaceae (metagenomic species pangenome msp_1987): 11 reactions.
The model file names no subsystems; reactions are grouped by the subsystem or pathway that their identifiers have in BiGG, VMH, KEGG or MetaCyc, so a group may be only a fragment of its pathway.

- ATP + D-Ribose => ADP + ribose-5-phosphate in the cytosol. ATP:D-ribose 5-phosphotransferase (EC 2.7.1.15), no gene assigned.
- ATP + ribose-5-phosphate => AMP + PRPP in the cytosol. ATP:D-ribose-5-phosphate pyrophosphotransferase (EC 2.7.6.1), no gene assigned.
- ribose-5-phosphate <=> D-Ribulose5-phosphate in the cytosol. D-Ribose-5-phosphate ketol-isomerase (EC 5.3.1.6), no gene assigned.
- D-Ribulose5-phosphate <=> D-Xylulose5-phosphate in the cytosol. D-Ribulose-5-phosphate 3-epimerase (EC 5.1.3.1), no gene assigned.
- Ribose 1-phosphate <=> ribose-5-phosphate in the cytosol. D-Ribose 1,5-phosphomutase (EC 5.4.2.2, 5.4.2.7), no gene assigned.
- deoxyribose-5-phosphate <=> Acetaldehyde + Glyceraldehyde3-phosphate in the cytosol. 2-Deoxy-D-ribose-5-phosphate acetaldehyde-lyase (EC 4.1.2.4), no gene assigned.
- Glyceraldehyde3-phosphate + Sedoheptulose7-phosphate => ribose-5-phosphate + D-Xylulose5-phosphate in the cytosol. Sedoheptulose-7-phosphate:D-glyceraldehyde-3-phosphate (EC 2.2.1.1), no gene assigned.
- NAD + beta-D-Glucose <=> NADH + H+ + Gluconolactone in the cytosol. beta-D-Glucose:NAD+ 1-oxoreductase (EC 1.1.1.47), no gene assigned.
- NADP + beta-D-Glucose <=> NADPH + H+ + Gluconolactone in the cytosol. beta-D-Glucose:NADP+ 1-oxoreductase (EC 1.1.1.47), no gene assigned.
- ADP + deoxyribose-5-phosphate <=> ATP + Thyminose in the cytosol. Deoxyribokinase (EC 2.7.1.15), no gene assigned.
- ATP + Glycerate => ADP + 2-Phospho-D-glycerate in the cytosol. glycerate kinase (EC 2.7.1.31), no gene assigned.

Subsystem: Pentose phosphate pathway